One subsystem of Glutamicibacter_sp__S15_bc15__testmultiplegenomes_RAST_fbamodel_SEED_model (TheMEMOLab/SalmonMicrobialGenomeAtlas_SMGA), a genome-scale metabolic model of Glutamicibacter sp.: 158 reactions and 174 genes (part 1 of 2).
The model file names no subsystems; reactions are grouped by the subsystem or pathway that their identifiers have in BiGG, VMH, KEGG or MetaCyc, so a group may be only a fragment of its pathway.

reaction | equation | compartment | EC | gene rule | PMID
Transport of dicarboxylates extracellular | H+ [extracellular_0] + Fumarate [extracellular_0] <-> H+ [cytosol_0] + Fumarate [cytosol_0] | several | 2.A.56.-.- | (Glutamicibacter_sp._S15_bc15__testmultiplegenomes.RAST.CDS.1833 or Glutamicibacter_sp._S15_bc15__testmultiplegenomes.RAST.CDS.1832) or Glutamicibacter_sp._S15_bc15__testmultiplegenomes.RAST.CDS.666 | -
nitrite transport in via proton symport reversible | H+ [extracellular_0] + Nitrite [extracellular_0] <-> H+ [cytosol_0] + Nitrite [cytosol_0] | several | - | Glutamicibacter_sp._S15_bc15__testmultiplegenomes.RAST.CDS.3844 | -
hydrogenase (ubiquinone-8: 2 protons) (periplasm) | 2 H+ [cytosol_0] + H2 [cytosol_0] + Ubiquinone-8 [cytosol_0] -> 2 H+ [extracellular_0] + Ubiquinol-8 [cytosol_0] | several | 1.18.99.1 | Glutamicibacter_sp._S15_bc15__testmultiplegenomes.RAST.CDS.2905 | -
Ammonia transport via diffusion | NH3 [extracellular_0] <-> NH3 [cytosol_0] | several | - | Glutamicibacter_sp._S15_bc15__testmultiplegenomes.RAST.CDS.2196 | -
phosphate transporting ATPase | H2O [cytosol_0] + ATP [cytosol_0] + Phosphate [extracellular_0] -> ADP [cytosol_0] + 2 Phosphate [cytosol_0] + H+ [cytosol_0] | several | 3.6.3.27, 3.A.1.7.-, 7.3.2.1 | (Glutamicibacter_sp._S15_bc15__testmultiplegenomes.RAST.CDS.624 or Glutamicibacter_sp._S15_bc15__testmultiplegenomes.RAST.CDS.142) or Glutamicibacter_sp._S15_bc15__testmultiplegenomes.RAST.CDS.625 or (Glutamicibacter_sp._S15_bc15__testmultiplegenomes.RAST.CDS.628 or Glutamicibacter_sp._S15_bc15__testmultiplegenomes.RAST.CDS.627) or (Glutamicibacter_sp._S15_bc15__testmultiplegenomes.RAST.CDS.1848 or Glutamicibacter_sp._S15_bc15__testmultiplegenomes.RAST.CDS.145 or Glutamicibacter_sp._S15_bc15__testmultiplegenomes.RAST.CDS.1142 or Glutamicibacter_sp._S15_bc15__testmultiplegenomes.RAST.CDS.2334 or Glutamicibacter_sp._S15_bc15__testmultiplegenomes.RAST.CDS.1847 or Glutamicibacter_sp._S15_bc15__testmultiplegenomes.RAST.CDS.1975 or Glutamicibacter_sp._S15_bc15__testmultiplegenomes.RAST.CDS.3926 or Glutamicibacter_sp._S15_bc15__testmultiplegenomes.RAST.CDS.3585 or Glutamicibacter_sp._S15_bc15__testmultiplegenomes.RAST.CDS.2173) or Glutamicibacter_sp._S15_bc15__testmultiplegenomes.RAST.CDS.626 | -
acetate reversible transport via proton symport | Acetate [extracellular_0] + H+ [extracellular_0] <-> Acetate [cytosol_0] + H+ [cytosol_0] | several | 2.A.1.13.- | Glutamicibacter_sp._S15_bc15__testmultiplegenomes.RAST.CDS.3338 | -
L-lactate reversible transport via proton symport | H+ [extracellular_0] + L-Lactate [extracellular_0] <-> H+ [cytosol_0] + L-Lactate [cytosol_0] | several | - | Glutamicibacter_sp._S15_bc15__testmultiplegenomes.RAST.CDS.3740 | -
Inorganic phosphate transporter | Phosphate [cytosol_0] + H+ [cytosol_0] -> Phosphate [extracellular_0] + H+ [extracellular_0] | several | 2.A.20.-.- | Glutamicibacter_sp._S15_bc15__testmultiplegenomes.RAST.CDS.631 or Glutamicibacter_sp._S15_bc15__testmultiplegenomes.RAST.CDS.2821 | -
D glucose transport via PEP Pyr PTS | D-Glucose [extracellular_0] + Phosphoenolpyruvate [cytosol_0] -> Pyruvate [cytosol_0] + D-glucose-6-phosphate [cytosol_0] | several | - | Glutamicibacter_sp._S15_bc15__testmultiplegenomes.RAST.CDS.755 or Glutamicibacter_sp._S15_bc15__testmultiplegenomes.RAST.CDS.754 | -
salicin transport via PEP:Pyr PTS | Phosphoenolpyruvate [cytosol_0] + Salicin [extracellular_0] <-> Pyruvate [cytosol_0] + Salicin-6P [cytosol_0] | several | - | Glutamicibacter_sp._S15_bc15__testmultiplegenomes.RAST.CDS.755 | -
D-glucosamine transport via PEP:Pyr PTS | Phosphoenolpyruvate [cytosol_0] + GLUM [extracellular_0] <-> Pyruvate [cytosol_0] + D-Glucosamine phosphate [cytosol_0] | several | - | Glutamicibacter_sp._S15_bc15__testmultiplegenomes.RAST.CDS.755 | -
D-fructose transport via PEP:Pyr PTS | Phosphoenolpyruvate [cytosol_0] + D-Fructose [extracellular_0] <-> Pyruvate [cytosol_0] + D-fructose-1-phosphate [cytosol_0] | several | - | Glutamicibacter_sp._S15_bc15__testmultiplegenomes.RAST.CDS.756 or Glutamicibacter_sp._S15_bc15__testmultiplegenomes.RAST.CDS.755 or Glutamicibacter_sp._S15_bc15__testmultiplegenomes.RAST.CDS.756 or Glutamicibacter_sp._S15_bc15__testmultiplegenomes.RAST.CDS.756 | -
mannitol transport via PEP:Pyr PTS | Phosphoenolpyruvate [cytosol_0] + D-Mannitol [extracellular_0] <-> Pyruvate [cytosol_0] + D-mannitol-1-phosphate [cytosol_0] | several | - | Glutamicibacter_sp._S15_bc15__testmultiplegenomes.RAST.CDS.755 | -
maltose transport via PEP:Pyr PTS | Phosphoenolpyruvate [cytosol_0] + Maltose [extracellular_0] <-> Pyruvate [cytosol_0] + maltose-6-phosphate [cytosol_0] | several | - | Glutamicibacter_sp._S15_bc15__testmultiplegenomes.RAST.CDS.755 | -
sucrose transport via PEP:Pyr PTS | Phosphoenolpyruvate [cytosol_0] + Sucrose [extracellular_0] <-> Pyruvate [cytosol_0] + 6-Phosphosucrose [cytosol_0] | several | - | Glutamicibacter_sp._S15_bc15__testmultiplegenomes.RAST.CDS.755 | -
Galactitol transport via PEP:Pyr PTS | Phosphoenolpyruvate [cytosol_0] + Dulcose [extracellular_0] <-> Pyruvate [cytosol_0] + Galactitol 1-phosphate [cytosol_0] | several | - | Glutamicibacter_sp._S15_bc15__testmultiplegenomes.RAST.CDS.755 | -
N-Acetyl-D-glucosamine transport via PEP:Pyr PTS | Phosphoenolpyruvate [cytosol_0] + N-Acetyl-D-glucosamine [extracellular_0] <-> Pyruvate [cytosol_0] + N-Acetyl-D-glucosamine 6-phosphate [cytosol_0] | several | - | Glutamicibacter_sp._S15_bc15__testmultiplegenomes.RAST.CDS.755 | -
arbutin transport via PEP:Pyr PTS | Phosphoenolpyruvate [cytosol_0] + Ursin [extracellular_0] <-> Pyruvate [cytosol_0] + Arbutin-6P [cytosol_0] | several | - | Glutamicibacter_sp._S15_bc15__testmultiplegenomes.RAST.CDS.755 | -
D-sorbitol transport via PEP:Pyr PTS (periplasm) | Phosphoenolpyruvate [cytosol_0] + Sorbitol [extracellular_0] <-> Pyruvate [cytosol_0] + Sorbitol 6-phosphate [cytosol_0] | several | - | Glutamicibacter_sp._S15_bc15__testmultiplegenomes.RAST.CDS.755 | -
D-mannose transport via PEP:Pyr PTS | Phosphoenolpyruvate [cytosol_0] + D-Mannose [extracellular_0] <-> Pyruvate [cytosol_0] + D-mannose-6-phosphate [cytosol_0] | several | - | Glutamicibacter_sp._S15_bc15__testmultiplegenomes.RAST.CDS.755 | -
trehalose transport via PEP:Pyr PTS | Phosphoenolpyruvate [cytosol_0] + TRHL [extracellular_0] <-> Pyruvate [cytosol_0] + Trehalose 6-phosphate [cytosol_0] | several | - | Glutamicibacter_sp._S15_bc15__testmultiplegenomes.RAST.CDS.755 | -
nitrate transport in via proton symport | H+ [extracellular_0] + Nitrate [extracellular_0] -> H+ [cytosol_0] + Nitrate [cytosol_0] | several | - | Glutamicibacter_sp._S15_bc15__testmultiplegenomes.RAST.CDS.3844 | -
Nitrate reductase (Menaquinol-8) (periplasm) | 2 H+ [cytosol_0] + Nitrate [cytosol_0] + Menaquinol 8 [cytosol_0] -> H2O [cytosol_0] + 2 H+ [extracellular_0] + Nitrite [cytosol_0] + Menaquinone 8 [cytosol_0] | several | - | (Glutamicibacter_sp._S15_bc15__testmultiplegenomes.RAST.CDS.3846 or Glutamicibacter_sp._S15_bc15__testmultiplegenomes.RAST.CDS.3845) or (Glutamicibacter_sp._S15_bc15__testmultiplegenomes.RAST.CDS.3847 or Glutamicibacter_sp._S15_bc15__testmultiplegenomes.RAST.CDS.3851) | -
Nitrate reductase (Ubiquinol-8) (periplasm) | 2 H+ [cytosol_0] + Nitrate [cytosol_0] + Ubiquinol-8 [cytosol_0] -> H2O [cytosol_0] + 2 H+ [extracellular_0] + Nitrite [cytosol_0] + Ubiquinone-8 [cytosol_0] | several | 1.7.99.4 | Glutamicibacter_sp._S15_bc15__testmultiplegenomes.RAST.CDS.3845 or Glutamicibacter_sp._S15_bc15__testmultiplegenomes.RAST.CDS.3846 | -
Nitrate reductase cytochrome-c type (2 protons translocated) | 3 H+ [extracellular_0] + Nitrate [cytosol_0] + Cytochrome-C-red [cytosol_0] -> H2O [cytosol_0] + Nitrite [cytosol_0] + Cytochrome-C-ox [cytosol_0] | several | - | (Glutamicibacter_sp._S15_bc15__testmultiplegenomes.RAST.CDS.3846 or Glutamicibacter_sp._S15_bc15__testmultiplegenomes.RAST.CDS.3845) or (Glutamicibacter_sp._S15_bc15__testmultiplegenomes.RAST.CDS.3851 or Glutamicibacter_sp._S15_bc15__testmultiplegenomes.RAST.CDS.3847) | -
sulfate transport in via proton symport | Sulfate [extracellular_0] + H+ [extracellular_0] <-> Sulfate [cytosol_0] + H+ [cytosol_0] | several | 2.A.53.-.- | Glutamicibacter_sp._S15_bc15__testmultiplegenomes.RAST.CDS.339 | -
O2 transport via diffusion | O2 [extracellular_0] -> O2 [cytosol_0] | several | - | unknown gene | -
CO2 transporter via diffusion | CO2 [extracellular_0] <-> CO2 [cytosol_0] | several | - | unknown gene | -
Methane Transport | Methane [extracellular_0] <-> Methane [cytosol_0] | several | - | unknown gene | -
Proton sodium antiport | 2 H+ [cytosol_0] + Na+ [extracellular_0] <-> 2 H+ [extracellular_0] + Na+ [cytosol_0] | several | - | Glutamicibacter_sp._S15_bc15__testmultiplegenomes.RAST.CDS.998 or (Glutamicibacter_sp._S15_bc15__testmultiplegenomes.RAST.CDS.2081 or Glutamicibacter_sp._S15_bc15__testmultiplegenomes.RAST.CDS.44) or Glutamicibacter_sp._S15_bc15__testmultiplegenomes.RAST.CDS.1577 or Glutamicibacter_sp._S15_bc15__testmultiplegenomes.RAST.CDS.3284 or Glutamicibacter_sp._S15_bc15__testmultiplegenomes.RAST.CDS.833 or Glutamicibacter_sp._S15_bc15__testmultiplegenomes.RAST.CDS.833 or (Glutamicibacter_sp._S15_bc15__testmultiplegenomes.RAST.CDS.3192 or Glutamicibacter_sp._S15_bc15__testmultiplegenomes.RAST.CDS.3193) or (Glutamicibacter_sp._S15_bc15__testmultiplegenomes.RAST.CDS.1347 or Glutamicibacter_sp._S15_bc15__testmultiplegenomes.RAST.CDS.141) | -
hydrogen transport via diffusion (extracellular to periplasm) | H2 [cytosol_0] <-> H2 [extracellular_0] | several | - | unknown gene | -
H2Ot5 | H2O [extracellular_0] <-> H2O [cytosol_0] | several | - | Glutamicibacter_sp._S15_bc15__testmultiplegenomes.RAST.CDS.1 | -
Transport of succinate extracellular | Succinate [extracellular_0] + H+ [extracellular_0] <-> Succinate [cytosol_0] + H+ [cytosol_0] | several | 2.A.56.-.- | (Glutamicibacter_sp._S15_bc15__testmultiplegenomes.RAST.CDS.1832 or Glutamicibacter_sp._S15_bc15__testmultiplegenomes.RAST.CDS.1833) or Glutamicibacter_sp._S15_bc15__testmultiplegenomes.RAST.CDS.3338 or Glutamicibacter_sp._S15_bc15__testmultiplegenomes.RAST.CDS.666 | -
L-methionine R-oxide transport via ABC system | H2O [cytosol_0] + ATP [cytosol_0] + L-methionine R-oxide [extracellular_0] -> ADP [cytosol_0] + Phosphate [cytosol_0] + H+ [cytosol_0] + L-methionine R-oxide [cytosol_0] | several | - | (Glutamicibacter_sp._S15_bc15__testmultiplegenomes.RAST.CDS.3027 or Glutamicibacter_sp._S15_bc15__testmultiplegenomes.RAST.CDS.794) and (Glutamicibacter_sp._S15_bc15__testmultiplegenomes.RAST.CDS.793 or Glutamicibacter_sp._S15_bc15__testmultiplegenomes.RAST.CDS.3026) | -
Lead (Pb+2) ABC transporter | H2O [cytosol_0] + ATP [cytosol_0] + Pb [cytosol_0] -> ADP [cytosol_0] + Phosphate [cytosol_0] + H+ [cytosol_0] + Pb [extracellular_0] | several | - | Glutamicibacter_sp._S15_bc15__testmultiplegenomes.RAST.CDS.1486 or Glutamicibacter_sp._S15_bc15__testmultiplegenomes.RAST.CDS.3939 | -
glycine transport in/out via proton symport | Glycine [extracellular_0] + H+ [extracellular_0] <-> Glycine [cytosol_0] + H+ [cytosol_0] | several | 2.A.3.1.- | Glutamicibacter_sp._S15_bc15__testmultiplegenomes.RAST.CDS.3940 or Glutamicibacter_sp._S15_bc15__testmultiplegenomes.RAST.CDS.3761 or Glutamicibacter_sp._S15_bc15__testmultiplegenomes.RAST.CDS.3344 | -
arsenobetaine transport in via proton symport | H+ [extracellular_0] + ARSENOBETAINE [extracellular_0] <-> H+ [cytosol_0] + ARSENOBETAINE [cytosol_0] | several | - | Glutamicibacter_sp._S15_bc15__testmultiplegenomes.RAST.CDS.3859 or Glutamicibacter_sp._S15_bc15__testmultiplegenomes.RAST.CDS.3625 | -
oligopeptide transporting ATPase | H2O [cytosol_0] + ATP [cytosol_0] + L-alanylglycine [extracellular_0] -> ADP [cytosol_0] + Phosphate [cytosol_0] + H+ [cytosol_0] + L-alanylglycine [cytosol_0] | several | 3.6.3.23, 3.A.1.5.- | Glutamicibacter_sp._S15_bc15__testmultiplegenomes.RAST.CDS.2346 or Glutamicibacter_sp._S15_bc15__testmultiplegenomes.RAST.CDS.3171 | -
Dipeptide transport via ABC system (ala-thr) | H2O [cytosol_0] + ATP [cytosol_0] + ala-L-Thr-L [extracellular_0] -> ADP [cytosol_0] + Phosphate [cytosol_0] + H+ [cytosol_0] + ala-L-Thr-L [cytosol_0] | several | 3.A.1.5.- | Glutamicibacter_sp._S15_bc15__testmultiplegenomes.RAST.CDS.2346 or Glutamicibacter_sp._S15_bc15__testmultiplegenomes.RAST.CDS.3171 | -
phosphate ABC transporter permease protein | PPi [cytosol_0] + H+ [cytosol_0] -> PPi [extracellular_0] + H+ [extracellular_0] | several | - | Glutamicibacter_sp._S15_bc15__testmultiplegenomes.RAST.CDS.2821 or Glutamicibacter_sp._S15_bc15__testmultiplegenomes.RAST.CDS.631 | -
Dipeptide transport via ABC system (ala-glu) | H2O [cytosol_0] + ATP [cytosol_0] + ala-L-glu-L [extracellular_0] -> ADP [cytosol_0] + Phosphate [cytosol_0] + H+ [cytosol_0] + ala-L-glu-L [cytosol_0] | several | 3.A.1.5.- | Glutamicibacter_sp._S15_bc15__testmultiplegenomes.RAST.CDS.2346 or Glutamicibacter_sp._S15_bc15__testmultiplegenomes.RAST.CDS.3171 | -
Cadmium translocating P type ATPase | H2O [cytosol_0] + ATP [cytosol_0] + Cd2+ [cytosol_0] -> ADP [cytosol_0] + Phosphate [cytosol_0] + H+ [cytosol_0] + Cd2+ [extracellular_0] | several | 3.6.3.3, 3.6.3.46, 3.A.3.-.- | Glutamicibacter_sp._S15_bc15__testmultiplegenomes.RAST.CDS.3939 or Glutamicibacter_sp._S15_bc15__testmultiplegenomes.RAST.CDS.1486 | -
cadminum transport out via antiport | H+ [extracellular_0] + K+ [extracellular_0] + Cd2+ [cytosol_0] <-> H+ [cytosol_0] + K+ [cytosol_0] + Cd2+ [extracellular_0] | several | - | Glutamicibacter_sp._S15_bc15__testmultiplegenomes.RAST.CDS.1141 | -
ATP phosphohydrolase disaccharide importing | H2O [cytosol_0] + ATP [cytosol_0] + LACT [extracellular_0] -> ADP [cytosol_0] + Phosphate [cytosol_0] + H+ [cytosol_0] + LACT [cytosol_0] | several | 3.6.3.18 | Glutamicibacter_sp._S15_bc15__testmultiplegenomes.RAST.CDS.3715 | -
Cob(1)alamin transport via ABC system (periplasm) | H2O [cytosol_0] + ATP [cytosol_0] + Cbl [extracellular_0] -> ADP [cytosol_0] + Phosphate [cytosol_0] + H+ [cytosol_0] + Cbl [cytosol_0] | several | 3.6.3.33 | Glutamicibacter_sp._S15_bc15__testmultiplegenomes.RAST.CDS.1452 | -
ATP phosphohydrolase glycerol 3 phosphate importing | H2O [cytosol_0] + ATP [cytosol_0] + Glycerol-3-phosphate [extracellular_0] -> ADP [cytosol_0] + Phosphate [cytosol_0] + H+ [cytosol_0] + Glycerol-3-phosphate [cytosol_0] | several | 3.6.3.20, 7.6.2.j | Glutamicibacter_sp._S15_bc15__testmultiplegenomes.RAST.CDS.1073 | -
oligopeptide transporting ATPase | H2O [cytosol_0] + ATP [cytosol_0] + Cys-Gly [extracellular_0] -> ADP [cytosol_0] + Phosphate [cytosol_0] + H+ [cytosol_0] + Cys-Gly [cytosol_0] | several | 3.6.3.23, 3.A.1.5.- | (Glutamicibacter_sp._S15_bc15__testmultiplegenomes.RAST.CDS.1605 or Glutamicibacter_sp._S15_bc15__testmultiplegenomes.RAST.CDS.63 or Glutamicibacter_sp._S15_bc15__testmultiplegenomes.RAST.CDS.2644) or Glutamicibacter_sp._S15_bc15__testmultiplegenomes.RAST.CDS.1603 or Glutamicibacter_sp._S15_bc15__testmultiplegenomes.RAST.CDS.1604 or (Glutamicibacter_sp._S15_bc15__testmultiplegenomes.RAST.CDS.1606 or Glutamicibacter_sp._S15_bc15__testmultiplegenomes.RAST.CDS.65 or Glutamicibacter_sp._S15_bc15__testmultiplegenomes.RAST.CDS.64 or Glutamicibacter_sp._S15_bc15__testmultiplegenomes.RAST.CDS.1611 or Glutamicibacter_sp._S15_bc15__testmultiplegenomes.RAST.CDS.2988 or Glutamicibacter_sp._S15_bc15__testmultiplegenomes.RAST.CDS.1607) or (Glutamicibacter_sp._S15_bc15__testmultiplegenomes.RAST.CDS.2346 or Glutamicibacter_sp._S15_bc15__testmultiplegenomes.RAST.CDS.3171) | -
D gluconate transport via proton symport reversible | H+ [extracellular_0] + GLCN [extracellular_0] <-> H+ [cytosol_0] + GLCN [cytosol_0] | several | - | Glutamicibacter_sp._S15_bc15__testmultiplegenomes.RAST.CDS.197 or Glutamicibacter_sp._S15_bc15__testmultiplegenomes.RAST.CDS.3720 | -
nickel transport via ABC system | H2O [cytosol_0] + ATP [cytosol_0] + Ni2+ [extracellular_0] -> ADP [cytosol_0] + Phosphate [cytosol_0] + H+ [cytosol_0] + Ni2+ [cytosol_0] | several | 3.6.3.24, 7.2.2.i | (Glutamicibacter_sp._S15_bc15__testmultiplegenomes.RAST.CDS.2347 or Glutamicibacter_sp._S15_bc15__testmultiplegenomes.RAST.CDS.3916 or Glutamicibacter_sp._S15_bc15__testmultiplegenomes.RAST.CDS.3783) or (Glutamicibacter_sp._S15_bc15__testmultiplegenomes.RAST.CDS.147 or Glutamicibacter_sp._S15_bc15__testmultiplegenomes.RAST.CDS.3173 or Glutamicibacter_sp._S15_bc15__testmultiplegenomes.RAST.CDS.3782 or Glutamicibacter_sp._S15_bc15__testmultiplegenomes.RAST.CDS.3917) or (Glutamicibacter_sp._S15_bc15__testmultiplegenomes.RAST.CDS.62 or Glutamicibacter_sp._S15_bc15__testmultiplegenomes.RAST.CDS.3918 or Glutamicibacter_sp._S15_bc15__testmultiplegenomes.RAST.CDS.147 or Glutamicibacter_sp._S15_bc15__testmultiplegenomes.RAST.CDS.2344) | -
hexanesulfonate transport via ABC system | H2O [cytosol_0] + ATP [cytosol_0] + hexanesulfonate [extracellular_0] -> ADP [cytosol_0] + Phosphate [cytosol_0] + H+ [cytosol_0] + hexanesulfonate [cytosol_0] | several | - | Glutamicibacter_sp._S15_bc15__testmultiplegenomes.RAST.CDS.785 and Glutamicibacter_sp._S15_bc15__testmultiplegenomes.RAST.CDS.784 | -
oligopeptide transporting ATPase | H2O [cytosol_0] + ATP [cytosol_0] + Gly-Met [extracellular_0] -> ADP [cytosol_0] + Phosphate [cytosol_0] + H+ [cytosol_0] + Gly-Met [cytosol_0] | several | 3.6.3.23, 3.A.1.5.- | Glutamicibacter_sp._S15_bc15__testmultiplegenomes.RAST.CDS.3171 or Glutamicibacter_sp._S15_bc15__testmultiplegenomes.RAST.CDS.2346 | -
nonpolar amino acid transporting ATPase | H2O [cytosol_0] + ATP [cytosol_0] + L-Methionine [extracellular_0] -> ADP [cytosol_0] + Phosphate [cytosol_0] + L-Methionine [cytosol_0] + H+ [cytosol_0] | several | 3.6.3.22 | ((Glutamicibacter_sp._S15_bc15__testmultiplegenomes.RAST.CDS.794 or Glutamicibacter_sp._S15_bc15__testmultiplegenomes.RAST.CDS.3027) and (Glutamicibacter_sp._S15_bc15__testmultiplegenomes.RAST.CDS.3026 or Glutamicibacter_sp._S15_bc15__testmultiplegenomes.RAST.CDS.793)) or (Glutamicibacter_sp._S15_bc15__testmultiplegenomes.RAST.CDS.792 or Glutamicibacter_sp._S15_bc15__testmultiplegenomes.RAST.CDS.3025) | -
L-methionine reversible transport via proton symport | L-Methionine [extracellular_0] + H+ [extracellular_0] <-> H+ [cytosol_0] + L-Methionine [cytosol_0] | several | - | unknown gene | -
Transport of citrate extracellular | H+ [extracellular_0] + Citrate [extracellular_0] <-> H+ [cytosol_0] + Citrate [cytosol_0] | several | 2.A.1.6.- | Glutamicibacter_sp._S15_bc15__testmultiplegenomes.RAST.CDS.842 or (Glutamicibacter_sp._S15_bc15__testmultiplegenomes.RAST.CDS.2027 or Glutamicibacter_sp._S15_bc15__testmultiplegenomes.RAST.CDS.2285) or Glutamicibacter_sp._S15_bc15__testmultiplegenomes.RAST.CDS.2010 | -
oligopeptide transporting ATPase | H2O [cytosol_0] + ATP [cytosol_0] + ala-L-asp-L [extracellular_0] -> ADP [cytosol_0] + Phosphate [cytosol_0] + H+ [cytosol_0] + ala-L-asp-L [cytosol_0] | several | 3.6.3.23, 3.A.1.5.- | Glutamicibacter_sp._S15_bc15__testmultiplegenomes.RAST.CDS.2346 or Glutamicibacter_sp._S15_bc15__testmultiplegenomes.RAST.CDS.3171 | -
ethanesulfonate transport via ABC system | H2O [cytosol_0] + ATP [cytosol_0] + ethanesulfonate [extracellular_0] -> ADP [cytosol_0] + Phosphate [cytosol_0] + H+ [cytosol_0] + ethanesulfonate [cytosol_0] | several | - | Glutamicibacter_sp._S15_bc15__testmultiplegenomes.RAST.CDS.784 and Glutamicibacter_sp._S15_bc15__testmultiplegenomes.RAST.CDS.785 | -
ATP phosphohydrolase taurine importing | H2O [cytosol_0] + ATP [cytosol_0] + Taurine [extracellular_0] -> ADP [cytosol_0] + Phosphate [cytosol_0] + H+ [cytosol_0] + Taurine [cytosol_0] | several | 3.6.3.36, 3.A.1.17.- | Glutamicibacter_sp._S15_bc15__testmultiplegenomes.RAST.CDS.785 and Glutamicibacter_sp._S15_bc15__testmultiplegenomes.RAST.CDS.784 | -
Gly-Phe ABC transporters | H2O [cytosol_0] + ATP [cytosol_0] + Gly-Phe [extracellular_0] -> ADP [cytosol_0] + Phosphate [cytosol_0] + H+ [cytosol_0] + Gly-Phe [cytosol_0] | several | 3.A.1.5.- | Glutamicibacter_sp._S15_bc15__testmultiplegenomes.RAST.CDS.2346 or Glutamicibacter_sp._S15_bc15__testmultiplegenomes.RAST.CDS.3171 | -
D serine transport via proton symport | H+ [extracellular_0] + D-Serine [extracellular_0] <-> H+ [cytosol_0] + D-Serine [cytosol_0] | several | 2.A.3.1.- | Glutamicibacter_sp._S15_bc15__testmultiplegenomes.RAST.CDS.3761 or Glutamicibacter_sp._S15_bc15__testmultiplegenomes.RAST.CDS.3344 or Glutamicibacter_sp._S15_bc15__testmultiplegenomes.RAST.CDS.3940 | -
SERt2 | L-Serine [extracellular_0] + H+ [extracellular_0] <-> L-Serine [cytosol_0] + H+ [cytosol_0] | several | 2.A.42.-.- | Glutamicibacter_sp._S15_bc15__testmultiplegenomes.RAST.CDS.3344 or Glutamicibacter_sp._S15_bc15__testmultiplegenomes.RAST.CDS.3761 or Glutamicibacter_sp._S15_bc15__testmultiplegenomes.RAST.CDS.3940 | -
ferrichrome transport via ABC system | H2O [cytosol_0] + ATP [cytosol_0] + Ferrichrome [extracellular_0] -> ADP [cytosol_0] + Phosphate [cytosol_0] + H+ [cytosol_0] + Ferrichrome [cytosol_0] | several | - | Glutamicibacter_sp._S15_bc15__testmultiplegenomes.RAST.CDS.761 and Glutamicibacter_sp._S15_bc15__testmultiplegenomes.RAST.CDS.762 | -
D methionine transport via ABC system | H2O [cytosol_0] + ATP [cytosol_0] + D-Methionine [extracellular_0] -> ADP [cytosol_0] + Phosphate [cytosol_0] + H+ [cytosol_0] + D-Methionine [cytosol_0] | several | 7.4.2.j | (Glutamicibacter_sp._S15_bc15__testmultiplegenomes.RAST.CDS.793 or Glutamicibacter_sp._S15_bc15__testmultiplegenomes.RAST.CDS.3026) and (Glutamicibacter_sp._S15_bc15__testmultiplegenomes.RAST.CDS.794 or Glutamicibacter_sp._S15_bc15__testmultiplegenomes.RAST.CDS.3027) | -
Aspartate-H+ symport | L-Aspartate [extracellular_0] + H+ [extracellular_0] <-> L-Aspartate [cytosol_0] + H+ [cytosol_0] | several | - | Glutamicibacter_sp._S15_bc15__testmultiplegenomes.RAST.CDS.2303 or Glutamicibacter_sp._S15_bc15__testmultiplegenomes.RAST.CDS.1370 | -
Gly-Cys ABC transporters | H2O [cytosol_0] + ATP [cytosol_0] + Gly-Cys [extracellular_0] -> ADP [cytosol_0] + Phosphate [cytosol_0] + H+ [cytosol_0] + Gly-Cys [cytosol_0] | several | 3.A.1.5.- | Glutamicibacter_sp._S15_bc15__testmultiplegenomes.RAST.CDS.3172 or (Glutamicibacter_sp._S15_bc15__testmultiplegenomes.RAST.CDS.3171 or Glutamicibacter_sp._S15_bc15__testmultiplegenomes.RAST.CDS.2346) | -
putrescine transport via ABC system | H2O [cytosol_0] + ATP [cytosol_0] + Putrescine [extracellular_0] -> ADP [cytosol_0] + Phosphate [cytosol_0] + H+ [cytosol_0] + Putrescine [cytosol_0] | several | 3.6.3.31 | (Glutamicibacter_sp._S15_bc15__testmultiplegenomes.RAST.CDS.3472 and Glutamicibacter_sp._S15_bc15__testmultiplegenomes.RAST.CDS.3473 and Glutamicibacter_sp._S15_bc15__testmultiplegenomes.RAST.CDS.3474) or Glutamicibacter_sp._S15_bc15__testmultiplegenomes.RAST.CDS.3476 | -
Transport of putrescine extracellular | Putrescine [extracellular_0] + H+ [extracellular_0] <-> H+ [cytosol_0] + Putrescine [cytosol_0] | several | - | unknown gene | -
oligopeptide transporting ATPase | H2O [cytosol_0] + ATP [cytosol_0] + Gly-Gln [extracellular_0] -> ADP [cytosol_0] + Phosphate [cytosol_0] + H+ [cytosol_0] + Gly-Gln [cytosol_0] | several | 3.6.3.23, 3.A.1.5.- | Glutamicibacter_sp._S15_bc15__testmultiplegenomes.RAST.CDS.2346 or Glutamicibacter_sp._S15_bc15__testmultiplegenomes.RAST.CDS.3171 | -
L-asparagine transport in via proton symport | H+ [extracellular_0] + L-Asparagine [extracellular_0] <-> H+ [cytosol_0] + L-Asparagine [cytosol_0] | several | - | Glutamicibacter_sp._S15_bc15__testmultiplegenomes.RAST.CDS.3802 or Glutamicibacter_sp._S15_bc15__testmultiplegenomes.RAST.CDS.3803 | -
L arabinose transport via ABC system | H2O [cytosol_0] + ATP [cytosol_0] + L-Arabinose [extracellular_0] -> ADP [cytosol_0] + Phosphate [cytosol_0] + H+ [cytosol_0] + L-Arabinose [cytosol_0] | several | - | Glutamicibacter_sp._S15_bc15__testmultiplegenomes.RAST.CDS.401 or Glutamicibacter_sp._S15_bc15__testmultiplegenomes.RAST.CDS.400 or Glutamicibacter_sp._S15_bc15__testmultiplegenomes.RAST.CDS.399 | -
ATP phosphohydrolase vitamin B12 importing | H2O [cytosol_0] + ATP [cytosol_0] + Vitamin B12r [extracellular_0] -> ADP [cytosol_0] + Phosphate [cytosol_0] + H+ [cytosol_0] + Vitamin B12r [cytosol_0] | several | 3.6.3.33 | Glutamicibacter_sp._S15_bc15__testmultiplegenomes.RAST.CDS.1452 | -
D alanine transport via proton symport | H+ [extracellular_0] + D-Alanine [extracellular_0] <-> H+ [cytosol_0] + D-Alanine [cytosol_0] | several | 2.A.3.1.- | (Glutamicibacter_sp._S15_bc15__testmultiplegenomes.RAST.CDS.3761 or Glutamicibacter_sp._S15_bc15__testmultiplegenomes.RAST.CDS.3344 or Glutamicibacter_sp._S15_bc15__testmultiplegenomes.RAST.CDS.3940) or (Glutamicibacter_sp._S15_bc15__testmultiplegenomes.RAST.CDS.3761 or Glutamicibacter_sp._S15_bc15__testmultiplegenomes.RAST.CDS.3344 or Glutamicibacter_sp._S15_bc15__testmultiplegenomes.RAST.CDS.3940) | -
D-galactonate transport via proton symport (periplasm) | H+ [extracellular_0] + D-Galactonate [extracellular_0] <-> H+ [cytosol_0] + D-Galactonate [cytosol_0] | several | - | Glutamicibacter_sp._S15_bc15__testmultiplegenomes.RAST.CDS.109 | -
Maltose-ABC transport | H2O [cytosol_0] + ATP [cytosol_0] + Maltose [extracellular_0] -> ADP [cytosol_0] + Phosphate [cytosol_0] + H+ [cytosol_0] + Maltose [cytosol_0] | several | 3.6.3.18, 3.6.3.19, 3.A.1.1.- | (Glutamicibacter_sp._S15_bc15__testmultiplegenomes.RAST.CDS.1994 or Glutamicibacter_sp._S15_bc15__testmultiplegenomes.RAST.CDS.1993) or (Glutamicibacter_sp._S15_bc15__testmultiplegenomes.RAST.CDS.11 or Glutamicibacter_sp._S15_bc15__testmultiplegenomes.RAST.CDS.3643 or Glutamicibacter_sp._S15_bc15__testmultiplegenomes.RAST.CDS.1024 or Glutamicibacter_sp._S15_bc15__testmultiplegenomes.RAST.CDS.713) or (Glutamicibacter_sp._S15_bc15__testmultiplegenomes.RAST.CDS.1996 or Glutamicibacter_sp._S15_bc15__testmultiplegenomes.RAST.CDS.1997 or Glutamicibacter_sp._S15_bc15__testmultiplegenomes.RAST.CDS.1995) or (Glutamicibacter_sp._S15_bc15__testmultiplegenomes.RAST.CDS.10 or Glutamicibacter_sp._S15_bc15__testmultiplegenomes.RAST.CDS.712 or Glutamicibacter_sp._S15_bc15__testmultiplegenomes.RAST.CDS.1023 or Glutamicibacter_sp._S15_bc15__testmultiplegenomes.RAST.CDS.3645 or Glutamicibacter_sp._S15_bc15__testmultiplegenomes.RAST.CDS.3716) or Glutamicibacter_sp._S15_bc15__testmultiplegenomes.RAST.CDS.1998 | -

Subsystem: Transport